Cell cycle organisation > mitosis and meiosis > chromosome segregation > centromere assembly and maintenance > chromosome passenger complex (CPC) > component INCENP/WYRD
Hordeum vulgare, MapMan bin assignment (PLAZA 5.0)

Identifier: 13.3.2.2.1.2
Parent bin: Cell cycle organisation > mitosis and meiosis > chromosome segregation > centromere assembly and maintenance > chromosome passenger complex (CPC)

Genes assigned to this bin (2):
- Horvu_MOREX_2H01G502000
- Horvu_MOREX_5H01G412600
